Flavonoid biosynthesis

Organism: Pistacia vera
Source: Plant Reactome R-PVE-1119531; GO: flavonoid biosynthetic process (GO:0009813)

Inferred computationally, by protein orthology, from the curated rice pathway; names of forms and residue numbers follow that pathway's proteins.

Parent pathway: Secondary metabolism

Steps (the source gives no order):

1. Naringenin-chalcone synthase
Inputs: 4-coumaroyl-CoA + coumaroyl-CoA + 3 Mal-CoA
Outputs: apigenin + 3 CO2 + 4 CoA-SH
Compartment: cytosol
Enzyme or catalyst: LOC116113843, naringenin-chalcone synthase activity (EC 2.3.1.74)
Where:
  Mal-CoA = malonyl-CoA(5-)
  CoA-SH = coenzyme A(4-)

2. Naringenin 3-dioxygenase
Inputs: naringenin + O2 + 2OG
Outputs: CO2 + SUCCA + dihydrokaempferol
Compartment: cytosol
Enzyme or catalyst: LOC116139362, flavanone 3-dioxygenase activity (EC 1.14.11.9)
Where:
  naringenin = (S)-naringenin
  2OG = 2-oxoglutarate(2-)
  SUCCA = succinate(2-)

3. 4-coumaroyl-CoA+coumaroyl-CoA+malonyl-CoA+NADPH->isoliquiritigenin+coenzyme A+CO2+NADP++H2O
Inputs: 4-coumaroyl-CoA + coumaroyl-CoA + NADPH + 3 Mal-CoA + H+
Outputs: isoliquiritigenin + 3 CO2 + NADP+ + H2O + 4 CoA-SH
Compartment: cytosol
Enzyme or catalyst: LOC116113843, acyltransferase activity, transferring groups other than amino-acyl groups (EC 2.3.1)

Participating genes (2): LOC116113843, LOC116139362